One subsystem of EMBL GEMs Ilumatobacter coccineus YM16 304, a genome-scale metabolic model of Ilumatobacter coccineus YM16 304: 12 reactions and 2 genes.
The model file names no subsystems; reactions are grouped by the subsystem or pathway that their identifiers have in BiGG, VMH, KEGG or MetaCyc, so a group may be only a fragment of its pathway.

reaction | equation | compartment | EC | gene rule | PMID
FASm220 | 3 H+ + (S)-Methylmalonyl-CoA + 2 NADPH + Arachidic acid => CO2 + CoA + H2O + 2 NADP+ + Methyl behenic acid | cytosol | - | WP_015440903.1 | -
FASm240 | 3 H+ + (S)-Methylmalonyl-CoA + 2 NADPH + Methyl behenic acid => CO2 + CoA + H2O + 2 NADP+ + Dimethyl lignoceric acid | cytosol | - | WP_015440903.1 | -
FASm260 | 3 H+ + (S)-Methylmalonyl-CoA + 2 NADPH + Dimethyl lignoceric acid => CO2 + CoA + H2O + 2 NADP+ + Tri-methyl hexacosanoate | cytosol | - | WP_015440903.1 | -
FASm280 | 3 H+ + (S)-Methylmalonyl-CoA + 2 NADPH + Tri-methyl hexacosanoate => CO2 + CoA + H2O + 2 NADP+ + Tetra-methyl octacosanoate | cytosol | - | WP_015440903.1 | -
PDIMAS | 2 H+ + 2 Tetra-methyl octacosanoate + Phthiocerol A => 2 H2O + Phthiocerol dimycocerosate A (Mtb) | cytosol | - | WP_015442212.1 | -
ARACHTA | Acyl carrier protein + Arachidyl coenzyme A <=> CoA + Eicosanoyl-ACP (n-C20:0) | cytosol | - | - | -
PREPTHS | 14 H+ + 2 Malonyl-CoA + 2 (S)-Methylmalonyl-CoA + 10 NADPH + Eicosanoyl-ACP (n-C20:0) => 2 CO2 + 4 CoA + 5 H2O + 10 NADP+ + Phthiocerol precursor bound ACP | cytosol | - | - | -
PREPHACPH | H2O + Phthiocerol precursor bound ACP => Acyl carrier protein + H+ + Phthiocerol precursor | cytosol | - | - | -
PREPTTA | Acyl carrier protein + Phthiocerol precursor bound coenzyme A <=> CoA + Phthiocerol precursor bound ACP | cytosol | - | - | -
FACOALPREPH | ATP + CoA + Phthiocerol precursor => AMP + Diphosphate + Phthiocerol precursor bound coenzyme A | cytosol | - | WP_015442212.1 | -
PHTHDLS | H+ + Phthiocerol precursor => CO2 + Phthiodolone | cytosol | - | - | -
PHTHS | S-Adenosyl-L-methionine + NADPH + Phthiodolone => S-Adenosyl-L-homocysteine + NADP+ + Phthiocerol A | cytosol | - | - | -

Subsystem: Membrane Metabolism